One subsystem of Gut microbiome atlas model msp_0807, a genome-scale metabolic model of unclassified Clostridiales 4 (metagenomic species pangenome msp_0807): 7 reactions.
The model file names no subsystems; reactions are grouped by the subsystem or pathway that their identifiers have in BiGG, VMH, KEGG or MetaCyc, so a group may be only a fragment of its pathway.

1. 4-hydroxybenzoate,NADH:oxygen oxidoreductase (3-hydroxylating), EC 1.14.13.2, 1.14.13.33
   NADPH + O2 + H+ + 4-Hydroxybenzoate => H2O + NADP + Protocatechuate  (cytosol)

2. Protocatechuate:oxygen 3,4-oxidoreductase (decyclizing), EC 1.13.11.3
   O2 + Protocatechuate => 2 H+ + 3-Carboxy-cis,cis-muconate  (cytosol)

3. 2-Carboxy-2,5-dihydro-5-oxofuran-2-acetate lyase (decyclizing), EC 5.5.1.2
   4-Carboxymuconolactone <=> H+ + 3-Carboxy-cis,cis-muconate  (cytosol)

4. 4-Carboxymuconolactone carboxy-lyase, EC 4.1.1.44
   H+ + 4-Carboxymuconolactone <=> CO2 + 3-oxoadipate-enol-lactone  (cytosol)

5. 4-Carboxymethylbut-3-en-4-olide enol-lactonohydrolase, EC 3.1.1.24
   H2O + 3-oxoadipate-enol-lactone => H+ + 3-Oxoadipate  (cytosol)

6. Succinyl-CoA:3-oxoadipate CoA-transferase, EC 2.8.3.6
   Succinyl-CoA + 3-Oxoadipate <=> Succinate + 3-Oxoadipyl-CoA  (cytosol)

7. rxn03864, EC 1.1.1.-
   NADH + H+ + 2-Oxocyclohexane-1-carbonyl-CoA => NAD + 2-Hydroxycyclohexane-1-carboxyl-CoA  (cytosol)

Subsystem: Benzoate degradation